# Carotenoid biosynthesis - Aspergillus puulaauensis
KEGG pathway apuu00906
Organism: Aspergillus puulaauensis (Eukaryotes > Fungi > Ascomycetes > Eurotiomycetes)
Genes are placed on KEGG's reference pathway by orthology. The organism may not use every step.
Class: Metabolism > Metabolism of terpenoids and polyketides

Neurosporaxanthin biosynthesis, fungi, lycopene => neurosporaxanthin (module M01042, partly present)
Step 1: Lycopene => 3,4-Dehydrolycopene. Reaction R07518. No gene is listed for this step.
Step 2: 3,4-Dehydrolycopene => Torulene. Reaction R10508. No gene is listed for this step.
Step 3: Torulene => 4'-Apo-beta,psi-caroten-4'-al. Torulene + Oxygen <=> 4'-Apo-beta,psi-caroten-4'-al + 3-Methyl-2-butenal (R09782, EC 1.13.11.59). Catalysed by torulene dioxygenase: APUU_21415S, APUU_80923S.
Step 4: 4'-Apo-beta,psi-caroten-4'-al => Neurosporaxanthin. 4'-Apo-beta,psi-caroten-4'-al + NAD+ + H2O <=> Neurosporaxanthin + NADH + H+ (R09783, EC 1.2.1.82). Catalysed by beta-apo-4'-carotenal oxygenase: APUU_41014A, APUU_60997S.
